Selenocompound metabolism - Klebsiella electrica
KEGG pathway ree00450
Organism: Klebsiella electrica (Prokaryotes > Bacteria > Enterobacteria > Klebsiella)
Genes are placed on KEGG's reference pathway by orthology. The organism may not use every step.
Class: Metabolism > Metabolism of other amino acids

Reactions
* L-Selenocysteine => L-Alanine + Hydrogen selenide. L-Selenocysteine + Reduced acceptor <=> Hydrogen selenide + L-Alanine + Acceptor (R03599, EC 4.4.1.16). Catalysed by cysteine desulfurase / selenocysteine lyase: sufS (electrica_02119).
* Hydrogen selenide => Selenophosphoric acid. ATP + Hydrogen selenide + H2O <=> AMP + Selenophosphoric acid + Orthophosphate (R03595, EC 2.7.9.3). Catalysed by selenide, water dikinase: selD (electrica_03023).
* L-Seryl-tRNA(Sec) + Selenophosphoric acid => L-Selenocysteinyl-tRNA(Sec). L-Seryl-tRNA(Sec) + Selenophosphoric acid <=> L-Selenocysteinyl-tRNA(Sec) + Orthophosphate (R08219, EC 2.9.1.1). Catalysed by L-seryl-tRNA(Ser) seleniumtransferase: selA_1 (electrica_00150), selA_3 (electrica_04566).
* Selenate => Adenylyl selenate. ATP + Selenate <=> Diphosphate + Adenylyl selenate (R04929, EC 2.7.7.4). Catalysed by sulfate adenylyltransferase subunit 1: cysN (electrica_00946); sulfate adenylyltransferase subunit 2: cysD (electrica_00945).
* L-Selenocysteine => L-Selenocystathionine. O-Phosphorylhomoserine + L-Selenocysteine <=> L-Selenocystathionine + Orthophosphate (R04944, EC 2.5.1.48). Catalysed by cystathionine gamma-synthase: metB (electrica_04950).
* L-Selenocystathionine => Selenohomocysteine. L-Selenocystathionine + H2O <=> Selenohomocysteine + Ammonia + Pyruvate (R04941, EC 4.4.1.13). Catalysed by cysteine-S-conjugate beta-lyase: metC_1 (electrica_00659); cysteine-S-conjugate beta-lyase: patB (electrica_02302).
* Selenohomocysteine => L-Selenomethionine. Selenohomocysteine + 5-Methyltetrahydropteroyltri-L-glutamate <=> L-Selenomethionine + Tetrahydropteroyltri-L-glutamate (R09365, EC 2.1.1.13, 2.1.1.14). Catalysed by 5-methyltetrahydrofolate--homocysteine methyltransferase: metH (electrica_04788); 5-methyltetrahydropteroyltriglutamate--homocysteine methyltransferase: xecA1 (electrica_03071), metE_2 (electrica_04865).
* L-Selenomethionine => Selenomethionyl-tRNA(Met). ATP + L-Selenomethionine + tRNA(Met) <=> AMP + Diphosphate + Selenomethionyl-tRNA(Met) (R04773, EC 6.1.1.10). Catalysed by methionyl-tRNA synthetase: metG (electrica_01593).
* L-Selenocysteine => L-Selenocystathionine. O-Succinyl-L-homoserine + L-Selenocysteine <=> L-Selenocystathionine + Succinate (R04946, EC 2.5.1.48). Catalysed by cystathionine gamma-synthase: metB.
* Selenate => Selenite. Selenite + H2O + Ferricytochrome c <=> Selenate + Ferrocytochrome c (R07229, EC 1.97.1.9). Catalysed by Tat-targeted selenate reductase subunit YnfE: ynfE (electrica_02374).
* Selenite => Hydrogen selenide. Hydrogen selenide + 3 NADP+ + 3 H2O <=> Selenite + 3 NADPH + 5 H+ (R03596, EC 1.8.1.9). Catalysed by thioredoxin reductase (NADPH): trxB (electrica_03398).
* Methylselenic acid => Methaneselenol. 2 NADPH + 2 H+ + Methylselenic acid <=> 2 NADP+ + 2 H2O + Methaneselenol (R09372, EC 1.8.1.9). Catalysed by thioredoxin reductase (NADPH): trxB.
